Organism: Saccharum spontaneum
Source: MapMan bin assignment (PLAZA 5.0)

U11 small nuclear ribonucleoprotein particle (5):
Sspon.01G0031210-1A, Sspon.01G0031210-2B, Sspon.01G0031210-3D, Sspon.02G0010300-1A, Sspon.02G0010300-2C

Small nuclear ribonucleoprotein particle (14):
Sspon.01G0008830-1A, Sspon.01G0008830-1P, Sspon.01G0008830-2B, Sspon.01G0008830-3D, Sspon.02G0008480-1A, Sspon.02G0048620-1C, Sspon.02G0048620-2D, Sspon.03G0017650-1A, Sspon.03G0017650-2C, Sspon.03G0017660-2B, Sspon.03G0017660-4D, Sspon.05G0001830-1A, Sspon.05G0001830-2B, Sspon.05G0001830-3D

Factor (1):
Sspon.04G0010220-1A

Factor (3):
Sspon.04G0020980-1A, Sspon.04G0020980-2C, Sspon.04G0020980-3D

MapMan bin: RNA processing > pre-mRNA splicing > U12-type-intron-specific minor spliceosome
Identifier: 16.2.4
Parent bin: RNA processing > pre-mRNA splicing
Child terms with annotated genes: RNA processing > pre-mRNA splicing > U12-type-intron-specific minor spliceosome > U11 small nuclear ribonucleoprotein particle (snRNP) (5); RNA processing > pre-mRNA splicing > U12-type-intron-specific minor spliceosome > U11/U12 small nuclear ribonucleoprotein particle (snRNP) (14); RNA processing > pre-mRNA splicing > U12-type-intron-specific minor spliceosome > splicing factor (RGH3) (1); RNA processing > pre-mRNA splicing > U12-type-intron-specific minor spliceosome > splicing factor (RBM48) (3)
